Tetrahydrofolate biosynthesis in Bifidobacterium apousia

Class: Cofactor biosynthesis. Proteins placed by automatic annotation (unreviewed entries).

Other members. Genes: FPK30_02290 (A0A556R5Y5)
